A KEGG organism pathway
Organism: Mycolicibacterium phlei (Prokaryotes > Bacteria > Actinomycetota > Mycolicibacterium)
Genes are placed on KEGG's reference pathway by orthology. The organism may not use every step.
Only part of this genome's gene assignments is listed here.

## Reactions
- Benzoyl phosphate => Benzoate. Benzoyl phosphate + H2O <=> Benzoate + Orthophosphate (R01421, EC 3.6.1.7). Catalysed by acylphosphatase: acyP (MPHLCCUG_02094).
- 4-Hydroxyphenylglyoxylate => 4-Hydroxybenzaldehyde. 4-Hydroxyphenylglyoxylate <=> 4-Hydroxybenzaldehyde + CO2 (R02672, EC 4.1.1.7). Catalysed by benzoylformate decarboxylase: mdlC_1 (MPHLCCUG_01454).
- alpha-Oxo-benzeneacetic acid => Benzaldehyde. alpha-Oxo-benzeneacetic acid <=> Benzaldehyde + CO2 (R01764, EC 4.1.1.7). Catalysed by benzoylformate decarboxylase: mdlC_1.
- Crotonoyl-CoA => (S)-3-Hydroxybutanoyl-CoA. (S)-3-Hydroxybutanoyl-CoA <=> Crotonoyl-CoA + H2O (R03026, EC 4.2.1.17). Catalysed by enoyl-CoA hydratase: MPHLCCUG_01989, echA8_11 (MPHLCCUG_02875), MPHLCCUG_03658, echA8_17 (MPHLCCUG_04271).
- Thiobenzamide => Thiobenzamide S-oxide. Thiobenzamide + Oxygen + NADPH + H+ <=> Thiobenzamide S-oxide + NADP+ + H2O (R07836, EC 1.14.13.-). Catalysed by monooxygenase: ethA_1 (MPHLCCUG_00158).
- Thiobenzamide S-oxide => Thiobenzamide S,S-dioxide. Thiobenzamide S-oxide + NADPH + H+ + Oxygen <=> Thiobenzamide S,S-dioxide + NADP+ + H2O (R07837, EC 1.14.13.-). Catalysed by monooxygenase: ethA_1.
- Benzamide => Benzoate. Benzamide + H2O <=> Benzoate + Ammonia (R05590, EC 3.5.1.4). Catalysed by amidase: nylA_1 (MPHLCCUG_02163), aam (MPHLCCUG_03463), nylA_2 (MPHLCCUG_04304).

Name of this pathway: Aminobenzoate degradation - Mycolicibacterium phlei
KEGG pathway mphl00627
Class: Metabolism > Xenobiotics biodegradation and metabolism
